Protoheme biosynthesis in Alcanivorax borkumensis SK2

Class: Porphyrin-containing compound metabolism. Proteins placed by automatic annotation (unreviewed entries).

Other members. Genes: hemY (ABO_2319, Q0VM31)
